Phosphatidylinositol phosphate biosynthesis in Nocardiopsis aegyptia

Class: Phospholipid metabolism. Proteins placed by automatic annotation (unreviewed entries).

Member. Genes: HNR10_001265 (A0A7Z0EK54)
  1,2-di-(9Z-octadecenoyl)-sn-glycero-3-cytidine-5'-diphosphate + 1D-myo-inositol 3-phosphate = 1,2-di-(9Z-octadecenoyl)-sn-glycero-3-phospho-(1D-myo-inositol-3-phosphate) + CMP + H(+) [RHEA:61216]
  a CDP-1,2-diacyl-sn-glycerol + 1D-myo-inositol 3-phosphate = a 1,2-diacyl-sn-glycero-3-phospho-(1D-myo-inositol-3-phosphate) + CMP + H(+) [RHEA:60504]
